Cfap52
Organism: Rattus norvegicus (translated from human by orthology)
Evidence: text mining, prediction, high-throughput screens or automatic expansion of pathway diagrams; not curated as such by hand
Identifier: A6HFJ5

Text-mined or predicted regulation:
- Transcription factors without a cited paper, each regulates transcription of Cfap52: A0A8I5ZMQ8, Foxa1 [PAZAR, DoRothEA confidence D]; Snapc4 [ReMap, DoRothEA confidence D]